Transport, Inner Membrane in Izhakiella capsodis N6PO6 (part 1 of 2)
Subsystem of EMBL GEMs Izhakiella capsodis N6PO6, a genome-scale metabolic model of Izhakiella capsodis N6PO6. It holds 232 reactions and 121 genes.
The model file names no subsystems; reactions are grouped by the subsystem or pathway that their identifiers have in BiGG, VMH, KEGG or MetaCyc, so a group may be only a fragment of its pathway.

1. 1,2 diacylglycerol transport via flipping (periplasm to cytoplasm, n-C18:1)
   1,2-Diacyl-sn-glycerol (dioctadec-11-enoyl, n-C18:1) [periplasm] => 1,2-Diacyl-sn-glycerol (dioctadec-11-enoyl, n-C18:1) [cytosol]

2. (R)-Propane-1,2-diol facilitated transport (periplasm)
   (R)-Propane-1,2-diol [periplasm] <=> (R)-Propane-1,2-diol [cytosol]

3. (S)-Propane-1,2-diol facilitated transport (periplasm)
   (S)-Propane-1,2-diol [periplasm] <=> (S)-Propane-1,2-diol [cytosol]

4. 2-Acyl-sn-glycero-3-phosphatidate (n-C12:0) transporter via facilitated diffusion (periplasm)
   2-dodecanoyl-sn-glycerol 3-phosphate [periplasm] => 2-dodecanoyl-sn-glycerol 3-phosphate [cytosol]

5. 2-Acyl-sn-glycero-3-phosphatidate (n-C14:0) transporter via facilitated diffusion (periplasm)
   2-tetradecanoyl-sn-glycerol 3-phosphate [periplasm] => 2-tetradecanoyl-sn-glycerol 3-phosphate [cytosol]

6. 2-Acyl-sn-glycero-3-phosphatidate (n-C14:1) transporter via facilitated diffusion (periplasm)
   2-tetradec-7-enoyl-sn-glycerol 3-phosphate [periplasm] => 2-tetradec-7-enoyl-sn-glycerol 3-phosphate [cytosol]

7. 2-Acyl-sn-glycero-3-phosphatidate (n-C16:0) transporter via facilitated diffusion (periplasm)
   2-hexadecanoyl-sn-glycerol 3-phosphate [periplasm] => 2-hexadecanoyl-sn-glycerol 3-phosphate [cytosol]

8. 2-Acyl-sn-glycero-3-phosphatidate (n-C16:1) transporter via facilitated diffusion (periplasm)
   2-hexadec-9-enoyl-sn-glycerol 3-phosphate [periplasm] => 2-hexadec-9-enoyl-sn-glycerol 3-phosphate [cytosol]

9. 2-Acyl-sn-glycero-3-phosphatidate (n-C18:0) transporter via facilitated diffusion (periplasm)
   2-octadecanoyl-sn-glycerol 3-phosphate [periplasm] => 2-octadecanoyl-sn-glycerol 3-phosphate [cytosol]

10. 2-Acyl-sn-glycero-3-phosphatidate (n-C18:1) transporter via facilitated diffusion (periplasm)
   2-octadec-11-enoyl-sn-glycerol 3-phosphate [periplasm] => 2-octadec-11-enoyl-sn-glycerol 3-phosphate [cytosol]

11. 2-Acyl-sn-glycero-3-phosphoethanolamine (n-C12:0) transporter via facilitated diffusion (periplasm)
   2-Acyl-sn-glycero-3-phosphoethanolamine (n-C12:0) [periplasm] => 2-Acyl-sn-glycero-3-phosphoethanolamine (n-C12:0) [cytosol]

12. 2-Acyl-sn-glycero-3-phosphoethanolamine (n-C14:0) transporter via facilitated diffusion (periplasm)
   2-Acyl-sn-glycero-3-phosphoethanolamine (n-C14:0) [periplasm] => 2-Acyl-sn-glycero-3-phosphoethanolamine (n-C14:0) [cytosol]

13. 2-Acyl-sn-glycero-3-phosphoethanolamine (n-C14:1) transporter via facilitated diffusion (periplasm)
   2-Acyl-sn-glycero-3-phosphoethanolamine (n-C14:1) [periplasm] => 2-Acyl-sn-glycero-3-phosphoethanolamine (n-C14:1) [cytosol]

14. 2-Acyl-sn-glycero-3-phosphoethanolamine (n-C16:0) transporter via facilitated diffusion (periplasm)
   2-Acyl-sn-glycero-3-phosphoethanolamine (n-C16:0) [periplasm] => 2-Acyl-sn-glycero-3-phosphoethanolamine (n-C16:0) [cytosol]

15. 2-Acyl-sn-glycero-3-phosphoethanolamine (n-C16:1) transporter via facilitated diffusion (periplasm)
   2-Acyl-sn-glycero-3-phosphoethanolamine (n-C16:1) [periplasm] => 2-Acyl-sn-glycero-3-phosphoethanolamine (n-C16:1) [cytosol]

16. 2-Acyl-sn-glycero-3-phosphoethanolamine (n-C18:0) transporter via facilitated diffusion (periplasm)
   2-Acyl-sn-glycero-3-phosphoethanolamine (n-C18:0) [periplasm] => 2-Acyl-sn-glycero-3-phosphoethanolamine (n-C18:0) [cytosol]

17. 2-Acyl-sn-glycero-3-phosphoethanolamine (n-C18:1) transporter via facilitated diffusion (periplasm)
   2-Acyl-sn-glycero-3-phosphoethanolamine (n-C18:1) [periplasm] => 2-Acyl-sn-glycero-3-phosphoethanolamine (n-C18:1) [cytosol]

18. 2-Acyl-sn-glycero-3-phosphoglycerol (n-C12:0) transporter via facilitated diffusion (periplasm)
   2-Acyl-sn-glycero-3-phosphoglycerol (n-C12:0) [periplasm] => 2-Acyl-sn-glycero-3-phosphoglycerol (n-C12:0) [cytosol]

19. 2-Acyl-sn-glycero-3-phosphoglycerol (n-C14:0) transporter via facilitated diffusion (periplasm)
   2-Acyl-sn-glycero-3-phosphoglycerol (n-C14:0) [periplasm] => 2-Acyl-sn-glycero-3-phosphoglycerol (n-C14:0) [cytosol]

20. 2-Acyl-sn-glycero-3-phosphoglycerol (n-C14:1) transporter via facilitated diffusion (periplasm)
   2-Acyl-sn-glycero-3-phosphoglycerol (n-C14:1) [periplasm] => 2-Acyl-sn-glycero-3-phosphoglycerol (n-C14:1) [cytosol]

21. 2-Acyl-sn-glycero-3-phosphoglycerol (n-C16:0) transporter via facilitated diffusion (periplasm)
   2-Acyl-sn-glycero-3-phosphoglycerol (n-C16:0) [periplasm] => 2-Acyl-sn-glycero-3-phosphoglycerol (n-C16:0) [cytosol]

22. 2-Acyl-sn-glycero-3-phosphoglycerol (n-C16:1) transporter via facilitated diffusion (periplasm)
   2-Acyl-sn-glycero-3-phosphoglycerol (n-C16:1) [periplasm] => 2-Acyl-sn-glycero-3-phosphoglycerol (n-C16:1) [cytosol]

23. 2-Acyl-sn-glycero-3-phosphoglycerol (n-C18:0) transporter via facilitated diffusion (periplasm)
   2-Acyl-sn-glycero-3-phosphoglycerol (n-C18:0) [periplasm] => 2-Acyl-sn-glycero-3-phosphoglycerol (n-C18:0) [cytosol]

24. 2-Acyl-sn-glycero-3-phosphoglycerol (n-C18:1) transporter via facilitated diffusion (periplasm)
   2-Acyl-sn-glycero-3-phosphoglycerol (n-C18:1) [periplasm] => 2-Acyl-sn-glycero-3-phosphoglycerol (n-C18:1) [cytosol]

25. 3,4DHBZ1t LPAREN pp RPAREN
   H+ [periplasm] + 3,4-Dihydroxybenzoate [periplasm] <=> H+ [cytosol] + 3,4-Dihydroxybenzoate [cytosol]

26. 3-hydroxypropionate transport via proton symport (periplasm)
   3-Hydroxypropanoate [cytosol] + H+ [cytosol] => 3-Hydroxypropanoate [periplasm] + H+ [periplasm]

27. 3OXOADPt LPAREN pp RPAREN
   H+ [periplasm] + 3-Oxoadipate [periplasm] <=> H+ [cytosol] + 3-Oxoadipate [cytosol]
   Genes: WP_092873480.1

28. 4 hydroxyphenylacetate transport in via proton symport periplasm
   H+ [periplasm] + 4-Hydroxyphenylacetate [periplasm] => H+ [cytosol] + 4-Hydroxyphenylacetate [cytosol]
   Genes: WP_092873623.1 or WP_092878442.1

29. 5-Dehydro-D-gluconate transport via proton symport, reversible (periplasm)
   5-Dehydro-D-gluconate [periplasm] + H+ [periplasm] <=> 5-Dehydro-D-gluconate [cytosol] + H+ [cytosol]

30. 5-Methylthio-D-ribose transport via proton symport (periplasm)
   5-Methylthio-D-ribose [cytosol] + H+ [cytosol] => 5-Methylthio-D-ribose [periplasm] + H+ [periplasm]

31. Acetoacetate transport via proton symport  (periplasm)
   Acetoacetate [periplasm] + H+ [periplasm] <=> Acetoacetate [cytosol] + H+ [cytosol]

32. Acetaldehyde reversible transport (periplasm)
   Acetaldehyde [periplasm] <=> Acetaldehyde [cytosol]
   Genes: none (spontaneous)

33. N-Acetyl-D-glucosamine transport via PEP:Pyr PTS  (periplasm)
   Phosphoenolpyruvate [cytosol] + N-Acetyl-D-glucosamine [periplasm] => N-Acetyl-D-glucosamine 6-phosphate [cytosol] + Pyruvate [cytosol]
   Genes: WP_092876103.1 and WP_092876105.1 and WP_092879693.1

34. N-acetyl-D-mannosamine transport via PTS  (periplasm)
   Phosphoenolpyruvate [cytosol] + N-Acetyl-D-mannosamine [periplasm] => N-Acetyl-D-mannosamine 6-phosphate [cytosol] + Pyruvate [cytosol]
   Genes: (WP_092876105.1 and WP_092878476.1 and WP_092878478.1 and WP_092878480.1) or (WP_092876103.1 and WP_092876105.1 and WP_092878476.1 and WP_092878478.1 and WP_092878480.1)

35. O-Acetyl-L-serine export via facilitated transport
   O-Acetyl-L-serine [cytosol] => O-Acetyl-L-serine [periplasm]
   Genes: WP_092878275.1

36. Adenine transport via proton symport (reversible) (periplasm)
   Adenine [periplasm] + H+ [periplasm] <=> Adenine [cytosol] + H+ [cytosol]
   Genes: WP_092878939.1 or WP_092879100.1

37. Adenosine transport in via proton symport (periplasm)
   Adenosine [periplasm] + H+ [periplasm] <=> Adenosine [cytosol] + H+ [cytosol]
   Genes: WP_092876186.1

38. 2-oxoglutarate reversible transport via symport (periplasm)
   2-Oxoglutarate [periplasm] + H+ [periplasm] <=> 2-Oxoglutarate [cytosol] + H+ [cytosol]
   Genes: WP_092873480.1 or WP_092875471.1

39. L-alanine transport in via proton symport (periplasm)
   L-Alanine [periplasm] + H+ [periplasm] => L-Alanine [cytosol] + H+ [cytosol]
   Genes: WP_092875164.1

40. Allantoin transport in via proton symport (periplasm)
   Allantoin [periplasm] + H+ [periplasm] <=> Allantoin [cytosol] + H+ [cytosol]
   Genes: WP_092875568.1

41. L-arabinose transport via proton antiport (periplasm)
   L-Arabinose [cytosol] + H+ [periplasm] => H+ [cytosol] + L-Arabinose [periplasm]
   Genes: WP_092875056.1

42. Arbutin transport via PEP:Pyr PTS (periplasm)
   Phosphoenolpyruvate [cytosol] + Arbutin [periplasm] => Arbutin 6-phosphate [cytosol] + Pyruvate [cytosol]
   Genes: (WP_092876103.1 and WP_092876105.1 and WP_092876788.1) or (WP_092876103.1 and WP_092876105.1 and WP_092876887.1)

43. L-asparagine reversible transport via proton symport (periplasm)
   L-Asparagine [periplasm] + H+ [periplasm] <=> L-Asparagine [cytosol] + H+ [cytosol]
   Genes: WP_092876064.1

44. Arsenite transporter via sodium antiport (periplasm)
   Arsenite [cytosol] + Sodium [periplasm] => Sodium [cytosol] + Arsenite [periplasm]

45. Arsenate reversible transport via symport (periplasm)
   H+ [periplasm] + Arsenate [periplasm] <=> Arsenate [cytosol] + H+ [cytosol]

46. L-aspartate transport via ABC system (periplasm), EC 3.6.3.21
   ATP [cytosol] + H2O [cytosol] + L-Aspartate [periplasm] => ADP [cytosol] + L-Aspartate [cytosol] + H+ [cytosol] + Phosphate [cytosol]
   Genes: WP_092879652.1 and WP_092879655.1 and WP_092879658.1 and WP_092879661.1

47. Aspartate transport via proton symport (2 H) (periplasm)
   L-Aspartate [periplasm] + 2 H+ [periplasm] => L-Aspartate [cytosol] + 2 H+ [cytosol]
   Genes: WP_092878745.1

48. L-aspartate transport in via proton symport (periplasm)
   L-Aspartate [periplasm] + H+ [periplasm] => L-Aspartate [cytosol] + H+ [cytosol]
   Genes: WP_092877227.1

49. Beta-alanine transport in via proton symport (periplasm)
   Beta-Alanine [periplasm] + H+ [periplasm] => Beta-Alanine [cytosol] + H+ [cytosol]
   Genes: WP_092875164.1

50. Cellobiose transport via PEPPyr PTS
   Phosphoenolpyruvate [cytosol] + Cellobiose [extracellular space] => Pyruvate [cytosol] + 6pgg c [cytosol]
   Genes: WP_092875740.1 and WP_092877142.1 and WP_092878113.1

51. Choline transport via proton symport (periplasm)
   Choline [periplasm] + H+ [periplasm] => Choline [cytosol] + H+ [cytosol]
   Genes: WP_092876701.1

52. Chitobiose transport via PEP:Pyr PTS (periplasm)
   Phosphoenolpyruvate [cytosol] + N,N'-diacetylchitobiose [periplasm] => Diacetylchitobiose-6-phosphate [cytosol] + Pyruvate [cytosol]
   Genes: WP_092876103.1

53. CITt kt
   Citrate [periplasm] + H+ [periplasm] => Citrate [cytosol] + H+ [cytosol]
   Genes: WP_092875471.1

54. CO2 transporter via diffusion (periplasm)
   CO2 [periplasm] <=> CO2 [cytosol]
   Genes: none (spontaneous)

55. L-carnitine transport via ABC system (periplasm)
   ATP [cytosol] + H2O [cytosol] + L-Carnitine [periplasm] => ADP [cytosol] + L-Carnitine [cytosol] + H+ [cytosol] + Phosphate [cytosol]
   Genes: WP_092873503.1 and WP_092873505.1 and WP_092873507.1

56. L-carnitine outward transport (H+ antiport)
   L-Carnitine [periplasm] + H+ [periplasm] <=> L-Carnitine [cytosol] + H+ [cytosol]
   Genes: WP_092878109.1

57. D-carnitine transport via ABC system (periplasm)
   ATP [cytosol] + H2O [cytosol] + D-Carnitine [periplasm] => ADP [cytosol] + D-Carnitine [cytosol] + H+ [cytosol] + Phosphate [cytosol]
   Genes: WP_092873503.1 and WP_092873505.1 and WP_092873507.1

58. D-carnitine outward transport (H+ antiport)
   D-Carnitine [periplasm] + H+ [periplasm] <=> D-Carnitine [cytosol] + H+ [cytosol]
   Genes: WP_092878109.1

59. Crotonobetaine transport via ABC system (periplasm)
   ATP [cytosol] + H2O [cytosol] + Crotonobetaine [periplasm] => ADP [cytosol] + Crotonobetaine [cytosol] + H+ [cytosol] + Phosphate [cytosol]
   Genes: WP_092873503.1 and WP_092873505.1 and WP_092873507.1

60. Cronobetaine outward transport (H+ antiport)
   Crotonobetaine [periplasm] + H+ [periplasm] <=> Crotonobetaine [cytosol] + H+ [cytosol]
   Genes: WP_092878109.1

61. D-cysteine uptake via ABC system (periplasm)
   ATP [cytosol] + H2O [cytosol] + D-Cysteine [periplasm] => ADP [cytosol] + D-Cysteine [cytosol] + H+ [cytosol] + Phosphate [cytosol]

62. Cytidine transport in via proton symport (periplasm)
   Cytidine [periplasm] + H+ [periplasm] <=> Cytidine [cytosol] + H+ [cytosol]
   Genes: WP_092876186.1

63. Deoxyadenosine transport in via proton symport (periplasm)
   Deoxyadenosine [periplasm] + H+ [periplasm] => Deoxyadenosine [cytosol] + H+ [cytosol]
   Genes: WP_092876186.1

64. D-alanine transport in via proton symport (periplasm)
   D-Alanine [periplasm] + H+ [periplasm] => D-Alanine [cytosol] + H+ [cytosol]
   Genes: WP_092875164.1

65. M-diaminopimelic acid ABC transport (periplasm)
   ATP [cytosol] + H2O [cytosol] + Meso-2,6-Diaminoheptanedioate [periplasm] => Meso-2,6-Diaminoheptanedioate [cytosol] + ADP [cytosol] + H+ [cytosol] + Phosphate [cytosol]

66. Deoxycytidine transport in via proton symport (periplasm)
   Deoxycytidine [periplasm] + H+ [periplasm] => Deoxycytidine [cytosol] + H+ [cytosol]
   Genes: WP_092876186.1

67. 2-dehydro-3-deoxy-D-gluconate transport via proton symport, reversible (periplasm)
   2-Dehydro-3-deoxy-D-gluconate [periplasm] + H+ [periplasm] <=> 2-Dehydro-3-deoxy-D-gluconate [cytosol] + H+ [cytosol]

68. Dihydroxyacetone transport via facilitated diffusion (periplasm)
   Dihydroxyacetone [periplasm] <=> Dihydroxyacetone [cytosol]

69. D-lactate transport via proton symport (periplasm)
   H+ [periplasm] + D-Lactate [periplasm] <=> H+ [cytosol] + D-Lactate [cytosol]
   Genes: WP_092876921.1

70. D-serine transport in via proton symport (periplasm)
   H+ [periplasm] + D-Serine [periplasm] => H+ [cytosol] + D-Serine [cytosol]
   Genes: WP_092875164.1

71. Deoxyuridine transport in via proton symport (periplasm)
   Deoxyuridine [periplasm] + H+ [periplasm] => Deoxyuridine [cytosol] + H+ [cytosol]
   Genes: WP_092876186.1

72. Ethanol reversible transport via diffusion (periplasm)
   Ethanol [periplasm] <=> Ethanol [cytosol]
   Genes: none (spontaneous)

73. Fructose-6-phosphate transport via phosphate antiport (periplasm)
   2 Phosphate [cytosol] + D-Fructose 6-phosphate [periplasm] => D-Fructose 6-phosphate [cytosol] + 2 Phosphate [periplasm]

74. Formaldehyde transport via diffusion (periplasm)
   Formaldehyde [periplasm] <=> Formaldehyde [cytosol]
   Genes: none (spontaneous)

75. Iron (II) transport via ABC system (GTP) (periplasm)
   GTP [cytosol] + H2O [cytosol] + Fe2+ [periplasm] => Fe2+ [cytosol] + GDP [cytosol] + H+ [cytosol] + Phosphate [cytosol]
   Genes: WP_092874461.1

76. Iron (III) transport via ABC system (GTP) (periplasm)
   GTP [cytosol] + H2O [cytosol] + Fe3+ [periplasm] => Fe3+ [cytosol] + GDP [cytosol] + H+ [cytosol] + Phosphate [cytosol]
   Genes: WP_092874461.1

77. Enterochelin transport (secretion)
   Enterochelin [cytosol] + H+ [periplasm] => H+ [cytosol] + Enterochelin [periplasm]
   Genes: WP_092876904.1

78. Fructose transport via PEP:Pyr PTS (f6p generating) (periplasm)
   Phosphoenolpyruvate [cytosol] + D-Fructose [periplasm] => D-Fructose 6-phosphate [cytosol] + Pyruvate [cytosol]
   Genes: (WP_092876105.1 and WP_092878476.1 and WP_092878478.1 and WP_092878480.1) or (WP_092876103.1 and WP_092876105.1 and WP_092878476.1 and WP_092878478.1 and WP_092878480.1)

79. D-fructose transport via PEP:Pyr PTS (periplasm)
   Phosphoenolpyruvate [cytosol] + D-Fructose [periplasm] => D-Fructose 1-phosphate [cytosol] + Pyruvate [cytosol]
   Genes: (WP_092876105.1 and WP_092877504.1 and WP_092877508.1) or (WP_092876103.1 and WP_092876105.1 and WP_092877504.1 and WP_092877508.1)

80. D-fructuronate transport via proton symport, reversible (periplasm)
   D-Fructuronate [periplasm] + H+ [periplasm] <=> D-Fructuronate [cytosol] + H+ [cytosol]

81. L-fucose transport via proton symport (periplasm)
   L-Fucose [periplasm] + H+ [periplasm] <=> L-Fucose [cytosol] + H+ [cytosol]

82. Fumarate transport via proton symport (2 H) (periplasm)
   Fumarate [periplasm] + 2 H+ [periplasm] => Fumarate [cytosol] + 2 H+ [cytosol]
   Genes: WP_092878745.1

83. Sn-glycerol-3-phosphocholine transport via ABC system (periplasm)
   ATP [cytosol] + H2O [cytosol] + Sn-Glycero-3-phosphocholine [periplasm] => ADP [cytosol] + Sn-Glycero-3-phosphocholine [cytosol] + H+ [cytosol] + Phosphate [cytosol]

84. Sn-glycerol-3-phosphoethanolamine transport via ABC system (periplasm)
   ATP [cytosol] + H2O [cytosol] + Sn-Glycero-3-phospho-1-inositol [periplasm] => ADP [cytosol] + Sn-Glycero-3-phospho-1-inositol [cytosol] + H+ [cytosol] + Phosphate [cytosol]

85. Sn-glycerol-3-phosphoserine transport via ABC system (periplasm)
   ATP [cytosol] + H2O [cytosol] + Glycerophosphoserine [periplasm] => ADP [cytosol] + Glycerophosphoserine [cytosol] + H+ [cytosol] + Phosphate [cytosol]

86. D-galactarte transport via proton symport, reversible (periplasm)
   D-Galactarate [periplasm] + H+ [periplasm] <=> D-Galactarate [cytosol] + H+ [cytosol]
   Genes: WP_092875821.1

87. D-galactose transport in via proton symport (periplasm)
   D-Galactose [periplasm] + H+ [periplasm] => D-Galactose [cytosol] + H+ [cytosol]
   Genes: WP_092875627.1

88. Galactitol transport via PEP:Pyr PTS (periplasm)
   Phosphoenolpyruvate [cytosol] + Galactitol [periplasm] => Galactitol 1-phosphate [cytosol] + Pyruvate [cytosol]

89. D-galacturonate transport via proton symport, reversible (periplasm)
   D-Galacturonate [periplasm] + H+ [periplasm] <=> D-Galacturonate [cytosol] + H+ [cytosol]
   Genes: WP_092875574.1

90. D-Glucosamine 6-phosphate transport via phosphate antiport (periplasm)
   2 Phosphate [cytosol] + D-Glucosamine 6-phosphate [periplasm] => D-Glucosamine 6-phosphate [cytosol] + 2 Phosphate [periplasm]

91. D-glucosamine transport via PEP:Pyr PTS (periplasm)
   Phosphoenolpyruvate [cytosol] + D-Glucosamine [periplasm] => D-Glucosamine 6-phosphate [cytosol] + Pyruvate [cytosol]
   Genes: (WP_092876105.1 and WP_092878476.1 and WP_092878478.1 and WP_092878480.1) or (WP_092876103.1 and WP_092876105.1 and WP_092878476.1 and WP_092878478.1 and WP_092878480.1)

92. D-gluconate transport via proton symport, reversible (periplasm)
   D-Gluconate [periplasm] + H+ [periplasm] <=> D-Gluconate [cytosol] + H+ [cytosol]
   Genes: WP_092879608.1

93. D-glucose transport via PEP:Pyr PTS (periplasm)
   Phosphoenolpyruvate [cytosol] + D-Glucose [periplasm] => D-Glucose 6-phosphate [cytosol] + Pyruvate [cytosol]
   Genes: (WP_092876101.1 and WP_092876105.1) or (WP_092876105.1 and WP_092878476.1 and WP_092878478.1 and WP_092878480.1) or (WP_092876103.1 and WP_092876105.1 and WP_092878476.1 and WP_092878478.1 and WP_092878480.1)

94. D-glucarate transport via proton symport, reversible (periplasm)
   D-Glucarate [periplasm] + H+ [periplasm] <=> D-Glucarate [cytosol] + H+ [cytosol]
   Genes: WP_092875821.1

95. D-glucose transport in via proton symport (periplasm)
   D-Glucose [periplasm] + H+ [periplasm] => D-Glucose [cytosol] + H+ [cytosol]
   Genes: WP_092875627.1

96. D-glucuronate transport via proton symport, reversible (periplasm)
   D-Glucuronate [periplasm] + H+ [periplasm] <=> D-Glucuronate [cytosol] + H+ [cytosol]
   Genes: WP_092875574.1

97. L-glutamate transport via ABC system (periplasm), EC 3.6.3.21
   ATP [cytosol] + H2O [cytosol] + L-Glutamate [periplasm] => ADP [cytosol] + L-Glutamate [cytosol] + H+ [cytosol] + Phosphate [cytosol]
   Genes: WP_092879652.1 and WP_092879655.1 and WP_092879658.1 and WP_092879661.1

98. 4-aminobutyrate/glutamate antiport (periplasm)
   4-Aminobutanoate [cytosol] + L-Glutamate [periplasm] <=> L-Glutamate [cytosol] + 4-Aminobutanoate [periplasm]
   Genes: WP_092874975.1

99. L-glutamate transport via proton symport, reversible (periplasm)
   L-Glutamate [periplasm] + H+ [periplasm] <=> L-Glutamate [cytosol] + H+ [cytosol]
   Genes: WP_092877227.1

100. Glyceraldehyde facilitated diffusion (periplasm)
   D-Glyceraldehyde [periplasm] <=> D-Glyceraldehyde [cytosol]
   Genes: WP_092879280.1

101. Glycine betaine transport via proton symport (periplasm)
   Glycine betaine [periplasm] + H+ [periplasm] => Glycine betaine [cytosol] + H+ [cytosol]
   Genes: WP_092878109.1

102. Sn-Glycerol 2-phosphate transport via ABC system (periplasm)
   ATP [cytosol] + H2O [cytosol] + Glycerol 2-phosphate [periplasm] => ADP [cytosol] + Glycerol 2-phosphate [cytosol] + H+ [cytosol] + Phosphate [cytosol]

103. Glycerol-3-phosphate : phosphate antiporter (periplasm)
   Phosphate [cytosol] + Glycerol 3-phosphate [periplasm] => Glycerol 3-phosphate [cytosol] + Phosphate [periplasm]
   Genes: WP_092878670.1

104. D-glycerate transport via proton symport, reversible (periplasm)
   (R)-Glycerate [periplasm] + H+ [periplasm] <=> (R)-Glycerate [cytosol] + H+ [cytosol]
   Genes: WP_092875821.1

105. Glycolate transport via proton symport, reversible (periplasm)
   Glycolate [periplasm] + H+ [periplasm] <=> Glycolate [cytosol] + H+ [cytosol]
   Genes: WP_092876921.1

106. Glycerol transport via channel (periplasm)
   Glycerol [cytosol] <=> Glycerol [periplasm]
   Genes: WP_092879280.1 (can also be spontaneous)

107. Glycine transport in via proton symport (periplasm)
   Glycine [periplasm] + H+ [periplasm] => Glycine [cytosol] + H+ [cytosol]
   Genes: WP_092875164.1

108. Guanine transport in via proton symport (periplasm)
   Guanine [periplasm] + H+ [periplasm] => Guanine [cytosol] + H+ [cytosol]
   Genes: WP_092879100.1

109. H2O transport via diffusion (periplasm)
   H2O [periplasm] <=> H2O [cytosol]
   Genes: none (spontaneous)

110. H2s transport (periplasm)
   Hydrogen sulfide [cytosol] => Hydrogen sulfide [periplasm]
   Genes: none (spontaneous)

111. Hydrogen transport diffusion (periplasm)
   H2 [periplasm] <=> H2 [cytosol]
   Genes: none (spontaneous)

112. 3-hydroxycinnamic acid transport via proton symport, reversible (periplasm)
   3-hydroxycinnamic acid [periplasm] + H+ [periplasm] <=> 3-hydroxycinnamic acid [cytosol] + H+ [cytosol]

113. Hexanoate transport via proton symport, reversible (periplasm)
   H+ [periplasm] + Hexanoate (n-C6:0) [periplasm] <=> H+ [cytosol] + Hexanoate (n-C6:0) [cytosol]

114. L-histidine transport via ABC system (periplasm), EC 3.6.3.21
   ATP [cytosol] + H2O [cytosol] + L-Histidine [periplasm] => ADP [cytosol] + H+ [cytosol] + L-Histidine [cytosol] + Phosphate [cytosol]
   Genes: WP_092877409.1 and WP_092877411.1 and WP_092877413.1 and WP_092877415.1

115. L-histidine reversible transport via proton symport (periplasm)
   H+ [periplasm] + L-Histidine [periplasm] <=> H+ [cytosol] + L-Histidine [cytosol]
   Genes: WP_092876349.1

116. L-homoserineserine efflux via proton symport
   L-Homoserine [cytosol] + H+ [periplasm] => H+ [cytosol] + L-Homoserine [periplasm]
   Genes: WP_092873802.1 or WP_092878674.1

117. 3-(3-hydroxyphenyl)propionate transport via proton symport, reversible (periplasm)
   3-(3-hydroxy-phenyl)propionate [periplasm] + H+ [periplasm] <=> 3-(3-hydroxy-phenyl)propionate [cytosol] + H+ [cytosol]

118. ICITt kt
   H+ [periplasm] + Isocitrate [periplasm] <=> H+ [cytosol] + Isocitrate [cytosol]
   Genes: WP_092875471.1

119. L-idonate transport via proton symport, reversible (periplasm), EC 3.6.3
   H+ [periplasm] + L-Idonate [periplasm] <=> H+ [cytosol] + L-Idonate [cytosol]

120. L-isoleucine reversible transport via proton symport (periplasm)
   H+ [periplasm] + L-Isoleucine [periplasm] <=> H+ [cytosol] + L-Isoleucine [cytosol]
   Genes: WP_092877912.1

121. Indole transport via proton symport, irreversible (periplasm)
   H+ [cytosol] + Indole [cytosol] => H+ [periplasm] + Indole [periplasm]
   Genes: WP_092876277.1 or WP_092877798.1 or (WP_092877572.1 and WP_092877800.1) or (WP_092875434.1 and WP_092877570.1 and WP_092877572.1) or (WP_092875434.1 and WP_092877572.1 and WP_092877800.1)

122. KDO(2)-lipid IV A transport via ABC system (periplasm)
   ATP [cytosol] + H2O [cytosol] + KDO(2)-lipid IV(A) [cytosol] => ADP [cytosol] + H+ [cytosol] + Phosphate [cytosol] + KDO(2)-lipid IV(A) [periplasm]
   Genes: WP_092875146.1 or WP_092878080.1

123. L-alanyl-D-glutamate transport in via proton symport (periplasm)
   L-alanine-D-glutamate [periplasm] + H+ [periplasm] => L-alanine-D-glutamate [cytosol] + H+ [cytosol]
   Genes: WP_092875448.1 or WP_092878352.1 or WP_092879423.1

124. L-alanyl-L-glutamate transport in via proton symport (periplasm)
   L-alanine-L-glutamate [periplasm] + H+ [periplasm] => L-alanine-L-glutamate [cytosol] + H+ [cytosol]
   Genes: WP_092875448.1 or WP_092878352.1 or WP_092879423.1

125. Lactose transport via proton aniport (periplasm)
   Lactose [cytosol] + H+ [periplasm] => H+ [cytosol] + Lactose [periplasm]
   Genes: WP_092875056.1 or WP_092877502.1

126. L-leucine reversible transport via proton symport (periplasm)
   H+ [periplasm] + L-Leucine [periplasm] <=> H+ [cytosol] + L-Leucine [cytosol]
   Genes: WP_092877912.1